# Virion - Flavivirus and Alphavirus - Rhinichthys klamathensis goyatoka (western speckled dace)
KEGG pathway rkg03264
Organism: Rhinichthys klamathensis goyatoka (western speckled dace) (Eukaryotes > Animals > Fishes > Cypriniformes)
Genes are placed on KEGG's reference pathway by orthology. The organism may not use every step.
Class: Genetic Information Processing > Information processing in viruses

## Genes
* tyro3 (130089025): tyrosine-protein kinase receptor TYRO3 [K05116; EC 2.7.10.1]
* phb1 (130075284): prohibitin [K17080]
* havcr1 (130095326): hepatitis A virus cellular receptor 1 isoform X1 [K20413]
* mxra8b (130074321): matrix remodeling-associated protein 8 [K24402]
* mxra8a (130078810): matrix remodeling-associated protein 8 [K24402]
